7,8-dihydroneopterin triphosphate biosynthesis in Actinorugispora endophytica

Class: Cofactor biosynthesis. Proteins placed by automatic annotation (unreviewed entries).

Sub-pathway: 7,8-dihydroneopterin triphosphate from GTP
Step 1 of 1: GTP cyclohydrolase I (EC 3.5.4.16). Genes: folE (EV190_11344, A0A4R6UXH4), folE (EV190_101556, A0A4R6V4H9)
  GTP + H2O = 7,8-dihydroneopterin 3'-triphosphate + formate + H(+) [RHEA:17473]
